EMBL GEMs Glutamicibacter mysorens NBRC 103060: Alanine and Aspartate Metabolism
Organism: Glutamicibacter mysorens NBRC 103060
7 reactions and 10 genes.
The model file names no subsystems; reactions are grouped by the subsystem or pathway that their identifiers have in BiGG, VMH, KEGG or MetaCyc, so a group may be only a fragment of its pathway.

reaction | equation | compartment | EC | gene rule | PMID
ALAR: Alanine racemase | L-Alanine <-> D-Alanine | cytosol | 5.1.1.1 | WP_066141776.1 or WP_083515550.1 | -
DAAD: D-Amino acid dehydrogenase | D-Alanine + FAD + H2O -> FADH2 + Ammonium + Pyruvate | cytosol | 1.4.99.1 | WP_038992510.1 | -
ALATA_L: L-alanine transaminase | 2-Oxoglutarate + L-Alanine <-> L-Glutamate + Pyruvate | cytosol | 2.6.1.2 | WP_038990670.1 | -
ASPTA: Aspartate transaminase | 2-Oxoglutarate + L-Aspartate <-> L-Glutamate + Oxaloacetate | cytosol | 2.6.1.1 | WP_038990670.1 or WP_038992216.1 or WP_066140501.1 or WP_066141963.1 | -
ASADi: Aspartate semialdehyde dehydrogenase  irreversible | 4-Phospho-L-aspartate + H+ + NADPH -> L-Aspartate 4-semialdehyde + NADP+ + Phosphate | cytosol | 1.2.1.11 | WP_066140793.1 | -
ASPO1: L-aspartate oxidase | L-Aspartate + H2O + O2 -> Hydrogen peroxide + Ammonium + Oxaloacetate | cytosol | 1.4.3.2 | WP_066137722.1 | -
ASPT: L-aspartase | L-Aspartate -> Fumarate + Ammonium | cytosol | 4.3.1.1 | WP_066141809.1 | -